(R)-pantothenate biosynthesis in Wohlfahrtiimonas chitiniclastica SH04

Class: Cofactor biosynthesis. Proteins placed by automatic annotation (unreviewed entries).

Sub-pathway: (R)-pantoate from 3-methyl-2-oxobutanoate
Step 1 of 2: 3-methyl-2-oxobutanoate hydroxymethyltransferase (EC 2.1.2.11). Genes: panB (F387_00691, L8XVN9)
  (6R)-5,10-methylene-5,6,7,8-tetrahydrofolate + 3-methyl-2-oxobutanoate + H2O = 2-dehydropantoate + (6S)-5,6,7,8-tetrahydrofolate [RHEA:11824]

Sub-pathway: beta-alanine from L-aspartate
Step 1 of 1: aspartate 1-decarboxylase (EC 4.1.1.11). Genes: panD (F387_00498, L8XZS9)
  L-aspartate + H(+) = beta-alanine + CO2 [RHEA:19497]

Sub-pathway: (R)-pantothenate from (R)-pantoate and beta-alanine
Step 1 of 1: pantoate--beta-alanine ligase (AMP-forming) (EC 6.3.2.1). Genes: panC (F387_00690, L8Y0D0)
  (R)-pantoate + beta-alanine + ATP = (R)-pantothenate + AMP + diphosphate + H(+) [RHEA:10912]
